Organism: Rubrivivax gelatinosus IL144. Proteins placed by automatic annotation (unreviewed entries).

Member: 7-cyano-7-deazaguanine synthase (EC 6.3.4.20). Genes: queC (RGE_00120, I0HK20)
  7-carboxy-7-carbaguanine + NH4(+) + 2 ATP = 7-cyano-7-carbaguanine + 2 AMP + 2 diphosphate + 2 H(+) [RHEA:27982]

Pathway: 7-cyano-7-deazaguanine biosynthesis (purine metabolism) in Rubrivivax gelatinosus IL144.
